Organism: Thermoanaerobacter wiegelii Rt8.B1. Proteins placed by automatic annotation (unreviewed entries).

Member: glycine hydroxymethyltransferase (EC 2.1.2.1). Genes: glyA (Thewi_2026, G2MTD7)
  (6R)-5,10-methylene-5,6,7,8-tetrahydrofolate + glycine + H2O = (6S)-5,6,7,8-tetrahydrofolate + L-serine [RHEA:15481]
Member: methylenetetrahydrofolate reductase (NADH) (EC 1.5.1.54); methylenetetrahydrofolate reductase [NAD(P)H] (EC 1.5.1.20). Genes: Thewi_1766 (G2MWP7)
  (6S)-5-methyl-5,6,7,8-tetrahydrofolate + NAD(+) = (6R)-5,10-methylene-5,6,7,8-tetrahydrofolate + NADH + H(+) [RHEA:19821]
Member: formate--tetrahydrofolate ligase (EC 6.3.4.3). Genes: fhs (Thewi_2332, G2MXT2)
  (6S)-5,6,7,8-tetrahydrofolate + formate + ATP = (6R)-10-formyltetrahydrofolate + ADP + phosphate [RHEA:20221]
Member: methenyltetrahydrofolate cyclohydrolase (EC 3.5.4.9); methylenetetrahydrofolate dehydrogenase (NADP(+)) (EC 1.5.1.5). Genes: folD (Thewi_1242, G2MVA9)
  (6R)-5,10-methenyltetrahydrofolate + H2O = (6R)-10-formyltetrahydrofolate + H(+) [RHEA:23700]
  (6R)-5,10-methylene-5,6,7,8-tetrahydrofolate + NADP(+) = (6R)-5,10-methenyltetrahydrofolate + NADPH [RHEA:22812]

Pathway: tetrahydrofolate interconversion (one-carbon metabolism) in Thermoanaerobacter wiegelii Rt8.B1.
